Glycine biosynthesis in Pseudosulfitobacter pseudonitzschiae

Class: Amino-acid biosynthesis. Proteins placed by automatic annotation (unreviewed entries).

Sub-pathway: glycine from L-serine
Step 1 of 1: glycine hydroxymethyltransferase (EC 2.1.2.1). Genes: glyA (SUH3_14640, A0A073JFV3), glyA2 (SULPSESMR1_02361, A0A221K2C6)
  (6R)-5,10-methylene-5,6,7,8-tetrahydrofolate + glycine + H2O = (6S)-5,6,7,8-tetrahydrofolate + L-serine [RHEA:15481]
